CCN4
Organism: Homo sapiens
Modification: phosphorylation
Evidence: text mining, prediction, high-throughput screens or automatic expansion of pathway diagrams; not curated as such by hand; the effect may be indirect
Protein name: CCN family member 4

Proteins and sites reported downstream:
1. BAX: Ser163 [REACH; PMID 20074638]
2. MAP3K5: Thr838 [REACH; PMID 24205072]
3. PTK2: Tyr397 [REACH; PMID 21453685]
4. RAF1: Ser338 [Sparser; PMID 24036215]
5. TSC2: Ser1387 [REACH; PMID 25219658]; Thr1462 [REACH; PMID 23244622]